Organism: Brachypodium distachyon
Source: BrachyCyc Gramene table (computationally predicted pathway/genome database)
The source copy stores no step order; order and directions below are inferred from shared metabolites.

Steps:
1. oleate + coenzyme A + ATP => oleoyl-CoA + AMP + diphosphate (EC 6.2.1.3)
   enzyme: unnamed (annotated "metabolic process"), encoded by BRADI4G44540, BRADI4G41590, BRADI3G03730, BRADI4G24280, BRADI4G08820, BRADI4G42950, BRADI2G45460, BRADI4G26610, BRADI1G48780, BRADI4G16280, BRADI2G38490
2. a [glycerolipid]-oleate + 2 ferrocytochrome b5 + dioxygen + 2 H+ => a [glycerolipid]-linoleate + 2 ferricytochrome b5 + 2 H2O (EC 1.14.19.22)
   enzyme: unnamed (annotated "lipid metabolic process"), encoded by BRADI3G36920, BRADI3G53370, BRADI2G23130

Genes (14): BRADI4G44540, BRADI4G41590, BRADI3G03730, BRADI4G24280, BRADI4G08820, BRADI4G42950, BRADI2G45460, BRADI4G26610, BRADI1G48780, BRADI4G16280, BRADI2G38490, BRADI3G36920, BRADI3G53370, BRADI2G23130

Pathway name: linoleate biosynthesis I (plants)

Identifier: PWY-5995
Pathway class: Linoleate Biosynthesis
Linked pathways: oleoyl-CoA -> oleate biosynthesis I (plants); a [glycerolipid]-linoleate -> α-linolenate biosynthesis I (plants and red algae)
Evidence in the reference record: curator inference

Summary (from the reference record of this pathway):
Linoleate (18:2) is a polyunsaturated fatty acid that is abundant in many vegetable oils, especially safflower and sunflower oils. It is an essential dietary requirement for all mammals that lack the delta12 desaturase that produces it. Linolenate (18:3), a further desaturated form from linoleate is the precursor of plant hormone jasmonic acids. Linoleate is derived from oleate (18:1). The second double bound was inserted after oleate is attached to lipids (see glycolipid desaturation, phospholipid desaturation). As depicted here, free oleate after released from oleoyl-[acp], is activated as oleoyl-CoA. Oleoyl-CoA is then incorporated into lipids and is further desaturated to linoleoyl groups.
